A KEGG organism pathway
Organism: Hankyongella ginsenosidimutans (Prokaryotes > Bacteria > Alphaproteobacteria > Hankyongella)
Derived from the reference map by orthology, which does not show that the pathway is active here.
Only part of this genome's gene assignments is listed here.

[Reaction sequence 1 (genes listed for only part of it)]
Step 1: D-Fructose 6-phosphate + D-Glyceraldehyde 3-phosphate <=> D-Erythrose 4-phosphate + D-Xylulose 5-phosphate (R01067, EC 2.2.1.1). Catalysed by transketolase: tkt (E6W36_05275).
Step 2: D-Erythrose 4-phosphate + D-Fructose 6-phosphate <=> Sedoheptulose 7-phosphate + D-Glyceraldehyde 3-phosphate. Sedoheptulose 7-phosphate + D-Glyceraldehyde 3-phosphate <=> D-Erythrose 4-phosphate + D-Fructose 6-phosphate (R08575, EC 2.2.1.2). Catalysed by transaldolase: fsa (E6W36_07615).
Step 3: Sedoheptulose 7-phosphate + D-Glyceraldehyde 3-phosphate <=> D-Ribose 5-phosphate + D-Xylulose 5-phosphate (R01641, EC 2.2.1.1). Catalysed by transketolase: tkt.
Step 4: D-Xylulose 5-phosphate <=> D-Ribulose 5-phosphate. Reaction R01529.
Step 5: D-Ribulose 5-phosphate <=> D-Ribose 5-phosphate. D-Ribose 5-phosphate <=> D-Ribulose 5-phosphate (R01056, EC 5.3.1.6). Catalysed by ribose 5-phosphate isomerase B: rpiB (E6W36_13300).

[Further reactions]
* D-Glucono-1,5-lactone 6-phosphate => 6-Phospho-D-gluconate. D-Glucono-1,5-lactone 6-phosphate + H2O <=> 6-Phospho-D-gluconate (R02035, EC 3.1.1.31). Catalysed by 6-phosphogluconolactonase: E6W36_11305.

The pathway described above: Pentose phosphate pathway - Hankyongella ginsenosidimutans
KEGG pathway hgn00030
Class: Metabolism > Carbohydrate metabolism

[Modules complete in this genome]
* Pentose phosphate pathway, non-oxidative phase, fructose-6P => ribose-5P (M00007)
